D-ribose degradation in Allonocardiopsis opalescens

Class: Carbohydrate metabolism. Proteins placed by automatic annotation (unreviewed entries).

Sub-pathway: D-ribose 5-phosphate from beta-D-ribopyranose
Step 2 of 2: ribokinase (EC 2.7.1.15). Genes: rbsK (CLV72_102220, A0A2T0Q9L8)
  D-ribose + ATP = D-ribose 5-phosphate + ADP + H(+) [RHEA:13697]
